A KEGG organism pathway
Organism: Geobacillus zalihae (Prokaryotes > Bacteria > Bacilli > Geobacillus)
Projected from a reference pathway through KEGG orthologs, so not all of it need apply to this organism.

[Reaction sequence 1]
(1) L-Valine <=> 3-Methyl-2-oxobutanoic acid. L-Valine + 2-Oxoglutarate <=> 3-Methyl-2-oxobutanoic acid + L-Glutamate (R01214, EC 2.6.1.42). Catalysed by branched-chain amino acid aminotransferase: ilvE (IC807_09450).
(2) 3-Methyl-2-oxobutanoic acid => 2-Dehydropantoate. 5,10-Methylenetetrahydrofolate + 3-Methyl-2-oxobutanoic acid + H2O <=> Tetrahydrofolate + 2-Dehydropantoate (R01226, EC 2.1.2.11). Catalysed by 3-methyl-2-oxobutanoate hydroxymethyltransferase: panB (IC807_07050).
(3) 2-Dehydropantoate <=> (R)-Pantoate. (R)-Pantoate + NADP+ <=> 2-Dehydropantoate + NADPH + H+ (R02472, EC 1.1.1.169). Catalysed by 2-dehydropantoate 2-reductase: IC807_01205, IC807_16620.
(4) New starting compound: L-Aspartate => beta-Alanine. L-Aspartate <=> beta-Alanine + CO2 (R00489, EC 4.1.1.11). Catalysed by aspartate 1-decarboxylase: panD (IC807_07040).
(5) (R)-Pantoate + beta-Alanine => Pantothenate. ATP + (R)-Pantoate + beta-Alanine <=> AMP + Diphosphate + Pantothenate (R02473, EC 6.3.2.1). Catalysed by pantoate--beta-alanine ligase: IC807_07045.

[Reaction sequence 2]
(1) Pantothenate => D-4'-Phosphopantothenate. ATP + Pantothenate <=> ADP + D-4'-Phosphopantothenate (R03018, EC 2.7.1.33). Catalysed by type III pantothenate kinase: IC807_13855.
(2) D-4'-Phosphopantothenate => (R)-4'-Phosphopantothenoyl-L-cysteine. CTP + D-4'-Phosphopantothenate + L-Cysteine <=> CMP + Diphosphate + (R)-4'-Phosphopantothenoyl-L-cysteine (R04231, EC 6.3.2.5). Catalysed by phosphopantothenoylcysteine decarboxylase / phosphopantothenate---cysteine ligase: coaBC (IC807_01450).
(3) (R)-4'-Phosphopantothenoyl-L-cysteine => Pantetheine 4'-phosphate. (R)-4'-Phosphopantothenoyl-L-cysteine <=> Pantetheine 4'-phosphate + CO2 (R03269, EC 4.1.1.36). Catalysed by phosphopantothenoylcysteine decarboxylase / phosphopantothenate---cysteine ligase: coaBC.
(4) Pantetheine 4'-phosphate <=> Dephospho-CoA. ATP + Pantetheine 4'-phosphate <=> Diphosphate + Dephospho-CoA (R03035, EC 2.7.7.3). Catalysed by pantetheine-phosphate adenylyltransferase: coaD (IC807_01160).
(5) Dephospho-CoA => CoA. ATP + Dephospho-CoA <=> ADP + CoA (R00130, EC 2.7.1.24). Catalysed by dephospho-CoA kinase: IC807_09855.

[Further reactions]
3-Aminopropanal => beta-Alanine. 3-Aminopropanal + NAD+ + H2O <=> beta-Alanine + NADH + H+ (R00904, EC 1.2.1.3). Catalysed by aldehyde dehydrogenase (NAD+): IC807_03410, IC807_06170.
CoA + Apo-[acyl-carrier protein] => Acyl-carrier protein + Adenosine 3',5'-bisphosphate. CoA + Apo-[acyl-carrier protein] <=> Adenosine 3',5'-bisphosphate + Acyl-carrier protein (R01625, EC 2.7.8.7). Catalysed by holo-[acyl-carrier protein] synthase: IC807_14715.
Pyruvate => (S)-2-Acetolactate. (S)-2-Acetolactate + CO2 <=> 2 Pyruvate (R00226, EC 2.2.1.6). Catalysed by acetolactate synthase I/II/III large subunit: IC807_06310, ilvB (IC807_09445), IC807_15555; acetolactate synthase I/III small subunit: ilvN (IC807_09440).
(S)-2-Acetolactate => (R)-2,3-Dihydroxy-3-methylbutanoate. (R)-2,3-Dihydroxy-3-methylbutanoate + NADP+ <=> (S)-2-Acetolactate + NADPH + H+ (R04439, EC 1.1.1.86). Catalysed by ketol-acid reductoisomerase: ilvC (IC807_09435).
(R)-2,3-Dihydroxy-3-methylbutanoate => 3-Methyl-2-oxobutanoic acid. (R)-2,3-Dihydroxy-3-methylbutanoate <=> 3-Methyl-2-oxobutanoic acid + H2O (R04441, EC 4.2.1.9). Catalysed by dihydroxy-acid dehydratase: ilvD (IC807_06215).
3-Ureidopropionate => beta-Alanine. 3-Ureidopropionate + H2O <=> beta-Alanine + CO2 + Ammonia (R00905, EC 3.5.1.6). Catalysed by beta-ureidopropionase / N-carbamoyl-L-amino-acid hydrolase: IC807_12305.
Pantetheine => Pantetheine 4'-phosphate. ATP + Pantetheine <=> ADP + Pantetheine 4'-phosphate (R02971, EC 2.7.1.33). Catalysed by type III pantothenate kinase: IC807_13855.
N-((R)-Pantothenoyl)-L-cysteine => (R)-4'-Phosphopantothenoyl-L-cysteine. ATP + N-((R)-Pantothenoyl)-L-cysteine <=> ADP + (R)-4'-Phosphopantothenoyl-L-cysteine (R04391, EC 2.7.1.33). Catalysed by type III pantothenate kinase: IC807_13855.

This pathway is Pantothenate and CoA biosynthesis - Geobacillus zalihae.
KEGG pathway gza00770
Class: Metabolism > Metabolism of cofactors and vitamins

[Modules complete in this genome]
Valine/isoleucine biosynthesis, pyruvate => valine / 2-oxobutanoate => isoleucine (M00019)
Pantothenate biosynthesis, valine/L-aspartate => pantothenate (M00119)
Coenzyme A biosynthesis, pantothenate => CoA (M00120)
